One subsystem of 2763028.3 (emmamglass/ProbioticsAndWomensHealth), a genome-scale metabolic model of Blautia intestinalis: 76 reactions and 111 genes.
The model file names no subsystems; reactions are grouped by the subsystem or pathway that their identifiers have in BiGG, VMH, KEGG or MetaCyc, so a group may be only a fragment of its pathway.
Gene identifiers with a prefix, such as tsg:HLK68_00255, appear to be sequence matches in KEGG and can belong to other species.

- ATP + GTP ⇌ AMP + Guanosine 5'-triphosphate,3'-diphosphate + 2 H+ in the cytosol. Gtp Diphosphokinase (EC 2.7.6.5), encoded by tsg:HLK68_00255 or rob:CK5_26270 or rob:CK5_10620 or rob:CK5_09250 or rob:CK5_15320.
- H2O + Guanosine 5'-triphosphate,3'-diphosphate → Phosphate + H+ + Guanosine 3',5'-bis(diphosphate) in the cytosol. Guanosine-5'-Triphosphate,3'-Diphosphate Pyrophosphatase (EC 3.6.1.11, 3.6.1.40), encoded by rob:CK5_29930 or top:TOPB45_0837.
- Guanosine 3',5'-bis(diphosphate) + H2O → PPi + GDP in the cytosol. Guanosine-3',5'-bis(diphosphate) 3'-pyrophosphohydrolase (EC 3.1.7.2), encoded by tsg:HLK68_00255 or rob:CK5_09250.
- dITP + H2O → dIMP + PPi + 2 H+ in the cytosol. 2'-Deoxyinosine-5'-triphosphate pyrophosphohydrolase (EC 3.6.1.-, 3.6.1.19), encoded by pbq:C3V37_07720 or blab:EYS05_09875 or ntr:B0W44_04475 or paus:NCTC13651_00564.
- H2O + GTP → GMP + PPi + 2 H+ in the cytosol. GTP diphosphohydrolase (diphosphate-forming) (EC 3.6.1.19, 3.6.1.8), encoded by pbq:C3V37_07720 or blab:EYS05_09875 or ntr:B0W44_04475 or paus:NCTC13651_00564.
- H2O + GMP ⇌ Guanosine + Phosphate in the cytosol. 5'-AMP nucleotidase (EC 3.1.3.5), encoded by csci:HDCHBGLK_01531 or bpro:PMF13cell1_04066 or bana:BARAN1_0251.
- H2O + Guanosine ⇌ Guanine + beta-D-Ribofuranose in the cytosol. Guanosine ribohydrolase (EC 3.2.2.1), encoded by rob:CK5_07280.
- PRPP + Guanine → PPi + H+ + GMP in the cytosol. Diphosphate 5-Phospho-Alpha-D-Ribosyltransferase (EC 2.4.2.22, 2.4.2.7, 2.4.2.8), encoded by rob:CK5_09240 or rob:CK5_20980 or rob:CK5_21270 or syf:Synpcc7942_2454.
- ATP + H+ + GMP ⇌ ADP + GDP in the cytosol. Guanylate Kinase (EC 2.7.4.8), encoded by rum:CK1_28530 or rob:CK5_25370.
- H2O + H+ + Guanine → NH3 + XAN in the cytosol. Guanine Deaminase (EC 3.5.4.3), encoded by rob:CK5_33210.
- XAN + H2O + NAD ⇌ Urate + NADH + H+ in the cytosol. Xanthine Dehydrogenase (EC 1.1.1.204, 1.17.1.4), encoded by rob:CK5_30690 or bcl:ABC3744 or mta:Moth_1999 or bce:BC3165 or rob:CK5_30710 or rob:CK5_30700.
- NADH + O2 + H+ + Urate → 5-Hydroxyisourate + H2O + NAD in the cytosol. Urate,Nadh:Oxygen Oxidoreductase (5-Hydroxyisourate Forming) (EC 1.14.13.113), encoded by kgy:EHF36_08190.
- HYXN + H2O + NAD ⇌ NADH + H+ + XAN in the cytosol. Hypoxanthine:Nad+ Oxidoreductase (EC 1.17.1.4), encoded by rob:CK5_30690 or bcl:ABC3744 or mta:Moth_1999 or bce:BC3165 or rob:CK5_30710 or rob:CK5_30700.
- PRPP + XAN → PPi + H+ + XMP in the cytosol. Xmp:Pyrophosphate Phosphoribosyltransferase (EC 2.4.2.22, 2.4.2.8), encoded by rob:CK5_20980 or rob:CK5_21270.
- ATP + NH3 + XMP → PPi + AMP + 3 H+ + GMP in the cytosol. Gmp Synthetase (EC 6.3.4.1, 6.3.5.2), encoded by blab:EYS05_04550.
- H2O + ATP + L-Glutamine + XMP → PPi + AMP + L-Glutamate + 3 H+ + GMP in the cytosol. GMP synthase (EC 6.3.5.2), encoded by blab:EYS05_04550.
- H2O + XMP → Xanthosine + Phosphate in the cytosol. Xanthosine 5'-Phosphate Phosphohydrolase (EC 3.1.3.5), encoded by csci:HDCHBGLK_01531 or bpro:PMF13cell1_04066 or bana:BARAN1_0251.
- H2O + Xanthosine ⇌ D-Ribose + XAN in the cytosol. RXN0-363 (EC 3.2.2.1, 3.2.2.8), encoded by rob:CK5_07280.
- XAN + Ribose 1-phosphate → Phosphate + Xanthosine in the cytosol. Xanthosine:Orthophosphate Ribosyltransferase (EC 2.4.2.-, 2.4.2.1), encoded by rob:CK5_02870.
- H2O + NAD + IMP ⇌ NADH + H+ + XMP in the cytosol. IMP dehydrogenase (EC 1.1.1.205), encoded by mka:MK1600 or rob:CK5_03130.
- Guanine + deoxyribose-1-phosphate → Phosphate + Deoxyguanosine in the cytosol. Deoxyguanosine:orthophosphate ribosyltransferase (EC 2.4.2.1, 2.4.2.4), encoded by rob:CK5_02870.
- H2O + dGTP ⇌ Deoxyguanosine + H+ + Triphosphate in the cytosol. dGTP triphosphohydrolase (EC 3.1.5.1), encoded by rob:CK5_30060.
- Guanine + Ribose 1-phosphate → Phosphate + Guanosine in the cytosol. Purine Nucleoside Phosphorylase (EC 2.4.2.1, 2.4.2.15), encoded by rob:CK5_02870.
- H2O + Inosine ⇌ HYXN + beta-D-Ribofuranose in the cytosol. Inosinase (EC 3.2.2.1, 3.2.2.2), encoded by rob:CK5_07280.
- H2O + H+ + Adenine ⇌ NH3 + HYXN in the cytosol. Adenine aminohydrolase (EC 3.5.4.2), encoded by rob:CK5_07260.
- PRPP + HYXN → PPi + H+ + IMP in the cytosol. Hypoxanthine Phosphoribosyltransferase (EC 2.4.2.8), encoded by rob:CK5_21270.
- H2O + IMP ⇌ Inosine + Phosphate in the cytosol. 5'-AMP nucleotidase (EC 3.1.3.5, 3.1.3.99), encoded by csci:HDCHBGLK_01531 or bpro:PMF13cell1_04066 or bana:BARAN1_0251.
- GTP + L-Aspartate + IMP → Adenylosuccinate + Phosphate + GDP + 2 H+ in the cytosol. ADENYLOSUCCINATE-SYNTHASE-RXN (EC 6.3.4.4), encoded by rob:CK5_21490.
- Adenylosuccinate ⇌ AMP + Fumarate in the cytosol. 6-N-(1,2-dicarboxyethyl)AMP AMP-lyase (EC 4.3.2.2), encoded by rob:CK5_21480.
- SAICAR ⇌ Fumarate + AICAR in the cytosol. 6-N-(1,2-Dicarboxyethyl)Amp Amp-Lyase (EC 4.3.2.2), encoded by rob:CK5_21480.
- 10-Formyltetrahydrofolate + AICAR ⇌ FAICAR + Tetrahydrofolate in the cytosol. 10-Formyltetrahydrofolate:5'-phosphoribosyl-5-amino-4- (EC 2.1.2.3), encoded by rob:CK5_03150.
- 10-Formyltetrahydrofolate + GAR ⇌ H+ + Tetrahydrofolate + N-Formyl-GAR in the cytosol. Phosphoribosylglycinamide Formyltransferase (EC 2.1.2.2), encoded by rob:CK5_10230.
- L-Glutamine + H2O + ATP + N-Formyl-GAR → L-Glutamate + 5'-Phosphoribosylformylglycinamidine + ADP + Phosphate + H+ in the cytosol. Phosphoribosylformylglycinamidine Synthase (EC 6.3.5.3), encoded by rob:CK5_21050 or hco:LOKO_01542.
- ATP + 5'-Phosphoribosylformylglycinamidine ⇌ AIR + ADP + Phosphate + H+ in the cytosol. Phosphoribosylformylglycinamidine Cyclo-Ligase (EC 6.3.3.1), encoded by clt:CM240_2724 or erm:EYR00_11420 or rob:CK5_10220 or ruk:A4V00_16220.
- FAICAR → H2O + IMP in the cytosol. IMP 1,2-hydrolase (decyclizing) (EC 2.1.2.3, 3.5.4.10), encoded by rob:CK5_03150 or rob:CK5_03140.
- HYXN + Ribose 1-phosphate → Phosphate + Inosine in the cytosol. Inosine:Phosphate Alpha-D-Ribosyltransferase (EC 2.4.2.1, 2.4.2.15), encoded by rob:CK5_02870.
- HYXN + deoxyribose-1-phosphate → Deoxyinosine + Phosphate in the cytosol. Deoxyinosine:orthophosphate ribosyltransferase (EC 2.4.2.1, 2.4.2.4), encoded by rob:CK5_02870.
- H2O + Adenosine ⇌ Adenine + beta-D-Ribofuranose in the cytosol. N-Ribosyladenine Ribohydrolase (EC 3.2.2.1, 3.2.2.7), encoded by rob:CK5_07280.
- PRPP + Adenine → PPi + AMP + H+ in the cytosol. ADENPRIBOSYLTRAN-RXN (EC 2.4.2.7, 2.4.2.8), encoded by rob:CK5_09240 or rob:CK5_21270 or syf:Synpcc7942_2454.
- Phosphate + Adenosine ⇌ Adenine + Ribose 1-phosphate in the cytosol. Purine Nucleoside Phosphorylase (EC 2.4.2.1), encoded by rob:CK5_02870.
- Adenine + deoxyribose-1-phosphate → Phosphate + Deoxyadenosine in the cytosol. Deoxyadenosine:orthophosphate ribosyltransferase (EC 2.4.2.1), encoded by rob:CK5_02870.
- ITP + H2O → IMP + PPi + 2 H+ in the cytosol. Inosine 5'-triphosphate pyrophosphohydrolase (EC 3.6.1.-, 3.6.1.19, 3.6.1.8), encoded by pbq:C3V37_07720 or blab:EYS05_09875 or ntr:B0W44_04475 or paus:NCTC13651_00564.
- APS + PPi → Sulfate + ATP in the cytosol. Sulfate Adenylyltransferase (EC 2.7.7.4), encoded by apra:G3A50_16830 or cac:CA_C0110 or rum:CK1_29040 or brk:CWS35_01960 or brq:CIT40_27720 or xau:Xaut_1400 or azz:DEW08_13305 or pmob:HG718_01310 or rum:CK1_29030 or ctyk:CTK_C12920 or rpt:Rpal_0824 or met:M446_5479.
- ATP + APS ⇌ 3-phosphoadenylylsulfate + ADP + H+ in the cytosol. Adenylylsulfate Kinase (EC 2.7.1.25), encoded by apra:G3A50_16830 or brk:CWS35_01960 or brq:CIT40_27720 or xau:Xaut_1400 or azz:DEW08_13305 or pmob:HG718_01310 or ctyk:CTK_C12920 or rpt:Rpal_0824.
- ATP → cAMP + PPi + H+ in the cytosol. Adenylate Cyclase, Nucleus (EC 4.6.1.1), encoded by dba:Dbac_0632 or len:LEP3755_10520 or rhl:LPU83_pLPU83d0820 or doe:DENOEST_3359 or dsf:UWK_00157 or age:AA314_01536 or bof:FQV39_14950 or rob:CK5_19200 or arp:NIES39_A07050 or ter:Tery_3412 or dwd:DSCW_13720 or ter:Tery_3999 or pser:ABRG53_0221 or lfs:HFV01_24045 or arp:NIES39_E02730 or dar:Daro_1897 or falb:HYN59_05820 or ruj:E5Z56_10000 or aba:Acid345_2395 or rga:RGR602_CH00817 or zal:AZF00_13780.
- H2O + cAMP → AMP + H+ in the cytosol. Adenosine 3',5'-Phosphate 5'-Nucleotidohydrolase, Nucleus (EC 3.1.4.17, 3.1.4.53), encoded by fsy:FsymDg_3445 or ccoh:SAMEA4530647_0482.
- GTP → cGMP + PPi + H+ in the cytosol. Guanylate Cyclase, Nucleus (EC 4.6.1.1, 4.6.1.2), encoded by dba:Dbac_0632 or len:LEP3755_10520 or rhl:LPU83_pLPU83d0820 or doe:DENOEST_3359 or dsf:UWK_00157 or age:AA314_01536 or bof:FQV39_14950 or rob:CK5_19200 or arp:NIES39_A07050 or ter:Tery_3412 or dwd:DSCW_13720 or ter:Tery_3999 or pser:ABRG53_0221 or lfs:HFV01_24045 or arp:NIES39_E02730 or dar:Daro_1897 or falb:HYN59_05820 or ruj:E5Z56_10000 or aba:Acid345_2395 or rga:RGR602_CH00817 or zal:AZF00_13780.
- H2O + AMP → Adenosine + Phosphate in the cytosol. 5'-Nucleotidase (EC 3.1.3.5), encoded by csci:HDCHBGLK_01531 or bpro:PMF13cell1_04066 or bana:BARAN1_0251.
- dAMP + H2O → Deoxyadenosine + Phosphate in the cytosol. 2'-Deoxyadenosine 5'-monophosphate phosphohydrolase (EC 3.1.3.5), encoded by csci:HDCHBGLK_01531 or bpro:PMF13cell1_04066 or bana:BARAN1_0251.
- GDP + trdrd ⇌ H2O + dGDP + trdox in the cytosol. 2'-Deoxyguanosine 5'-diphosphate:oxidized-thioredoxin (EC 1.17.4.1), encoded by rum:CK1_09740 or saf:SULAZ_0115 or hdh:G5B40_05200 or sox:TM7x_00225 or fpla:A4U99_14175.
- ATP + H+ + dGMP ⇌ ADP + dGDP in the cytosol. Dgmp Phosphotransferase (EC 2.7.4.12, 2.7.4.8), encoded by rum:CK1_28530 or rob:CK5_25370.
- Phosphoenolpyruvate + H+ + dGDP ⇌ Pyruvate + dGTP in the cytosol. dATP:pyruvate O2-phosphotransferase (EC 2.7.1.40), encoded by rob:CK5_00340.
- GDP + Phosphoenolpyruvate + H+ ⇌ Pyruvate + GTP in the cytosol. GTP:pyruvate 2-O-phosphotransferase (EC 2.7.1.40), encoded by rob:CK5_00340.
- Phosphoenolpyruvate + H+ + dADP ⇌ Pyruvate + dATP in the cytosol. dATP:pyruvate 2-O-phosphotransferase (EC 2.7.1.40), encoded by rob:CK5_00340.
- dGTP + H2O → dGMP + PPi + 2 H+ in the cytosol. 2'-Deoxyguanosine 5'-triphosphate diphosphohydrolase (EC 3.6.1.-, 3.6.1.19), encoded by pbq:C3V37_07720 or blab:EYS05_09875 or ntr:B0W44_04475 or paus:NCTC13651_00564.
- H2O + dGMP → Deoxyguanosine + Phosphate in the cytosol. 2'-Deoxyguanosine 5'-monophosphate phosphohydrolase (EC 3.1.3.5), encoded by csci:HDCHBGLK_01531 or bpro:PMF13cell1_04066 or bana:BARAN1_0251.
- ADP + trdrd ⇌ H2O + dADP + trdox in the cytosol. 2'-Deoxyadenosine 5'-diphosphate:oxidized-thioredoxin (EC 1.17.4.1), encoded by rum:CK1_09740 or saf:SULAZ_0115 or hdh:G5B40_05200 or sox:TM7x_00225 or fpla:A4U99_14175.
- ATP + H+ + dAMP ⇌ ADP + dADP in the cytosol. Atp:Damp Phosphotransferase (EC 2.7.4.11, 2.7.4.3), encoded by rob:CK5_20790.
- H2O + ATP → ADP + Phosphate + H+ in the cytosol. 3.6.4.9-RXN (EC 3.6.1.15, 3.6.1.3, 3.6.1.5), encoded by rob:CK5_00360 or play:DNR44_009970 or msv:Mesil_0133 or fae:FAES_pFAES01112 or aaxa:NCTC10138_00241 or acac:EYQ97_08600 or rob:CK5_22810 or dvl:Dvul_0060 or saf:SULAZ_1426.
- 5-Amino-4-imidazolecarboxyamide + PRPP → AICAR + PPi + H+ in the cytosol. 1-(5'-Phosphoribosyl)-5-Amino-4-Imidazolecarboxamide:Pyrophosphate Phosphoribosyltransferase (EC 2.4.2.7), encoded by rob:CK5_09240 or syf:Synpcc7942_2454.
- ADP + 2 H+ + Carbamoylphosphate → ATP + CO2 + NH3 in the cytosol. ATP:carbamate phosphotransferase (EC 2.7.2.2), encoded by rob:CK5_17270 or rob:CK5_30640.
- Ureidoglycolate ⇌ Urea + Glyoxalate in the cytosol. Ureidoglycolase (EC 4.3.2.3), encoded by cmiu:B1H56_01685.
- 5'-Phosphoribosyl-4-carboxy-5-aminoimidazole → 5-phosphoribosyl-5-carboxyaminoimidazole + H+ in the cytosol. 5-carboxyamino-1-(5-phospho-D-ribosyl)imidazole carboxymutase (EC 5.4.99.18), encoded by tsl:A3L11_03830 or rob:CK5_10210.
- H2O + L-Glutamine + PRPP → 5-Phosphoribosylamine + PPi + L-Glutamate + H+ in the cytosol. Glutamine Ribosylpyrophosphate 5-Phosphate Amidotransferase (EC 2.4.2.14), encoded by rob:CK5_31550.
- ATP + Glycine + 5-Phosphoribosylamine → ADP + Phosphate + H+ + GAR in the cytosol. Phosphoribosylglycinamide Synthetase (EC 6.3.4.13), encoded by rob:CK5_10240.
- ATP + L-Aspartate + 5'-Phosphoribosyl-4-carboxy-5-aminoimidazole → SAICAR + ADP + Phosphate + 2 H+ in the cytosol. Phosphoribosylaminoimidazole-Succinocarboxamide Synthetase (EC 6.3.2.6), encoded by rob:CK5_23060.
- ATP + APS → AppppA + Sulfate + H+ in the cytosol. APS:ATP adenylyltransferase (EC 2.7.7.53), encoded by pfi:PFC_04760.
- H2O + AppppA ⇌ ATP + AMP + H+ in the cytosol. P1,P4-Bis(5'-Adenosyl)-Tetraphosphate Adenylohydrolase (EC 3.6.1.17, 3.6.1.61), encoded by tth:TT_C1859 or caw:Q783_09290.
- ATP + ADP → Phosphate + H+ + AppppA in the cytosol. ADP:ATP adenylyltransferase (EC 2.7.7.53), encoded by pfi:PFC_04760.
- Allantoin ⇌ (R)-Allantoin in the cytosol. (S)(+)-Allantoin racemase (EC 5.1.99.3), encoded by rob:CK5_30960.
- ADPribose + H2O → AMP + 2 H+ + ribose-5-phosphate in the cytosol. Adp-Ribose Pyrophosphatase (EC 3.6.1.-, 3.6.1.13, 3.6.1.21), encoded by rob:CK5_15950.
- Allantoate + H2O + 2 H+ ⇌ Ureidoglycine + CO2 + NH3 in the cytosol. Allantoate deiminase (EC 3.5.3.9), encoded by rob:CK5_12130.
- XppppX + H2O → H+ + XMP + XTP in the cytosol. P1,P4-Bis(5'-nucleosyl)-tetraphosphate nucleotidohydrolase (EC 3.6.1.17), encoded by tth:TT_C1859 or caw:Q783_09290.
- XTP + H2O → XMP + PPi + 2 H+ in the cytosol. XTP pyrophosphohydrolase (EC 3.6.1.-, 3.6.1.19, 3.6.1.66), encoded by pbq:C3V37_07720 or blab:EYS05_09875 or ntr:B0W44_04475 or paus:NCTC13651_00564.
- GppppG + H2O → GTP + H+ + GMP in the cytosol. Bis(5'-Nucleosyl)-Tetraphosphatase (Asymmetrical) (EC 3.6.1.17), encoded by tth:TT_C1859 or caw:Q783_09290.
- ATP + AMP + H+ ⇌ 2 ADP in the cytosol. Adenylokinase (EC 2.7.4.3), encoded by rob:CK5_20790.

Subsystem: Purine metabolism